Organism: Saccharum spontaneum
Source: WildsugarcaneCyc enzyme list, placed on PMN pathways by enzyme name (computationally predicted pathway/genome database)

Reaction steps:
1. UDP-β-L-rhamnose + pelargonidin-3-O-β-D-glucoside => pelargonidin-3-O-rutinoside + UDP + H+ (EC 2.4.1.-)
   no enzyme is linked to this step in the database
2. UDP-α-D-glucose + pelargonidin-3-O-rutinoside => pelargonidin-3-O-rutinoside-5-O-β-D-glucoside + UDP + H+ (EC 2.4.1.116)
   no enzyme is linked to this step in the database
3. pelargonidin-3-O-β-D-glucoside + UDP-α-D-glucose => pelargonidin-3,5-di-O-β-D-glucoside + UDP (EC 2.4.1)
   no enzyme is linked to this step in the database
4. pelargonidin-3-O-β-D-glucoside + malonyl-CoA => pelargonidin-3-O-(6-O-malonyl-β-D-glucoside) + coenzyme A (EC 2.3.1.171)
   enzyme: pelargonidin 3-O-glucoside 6\"-O-malonyltransferase, encoded by SSPON.05G0019500-1A
5. pelargonidin-3-O-β-D-glucoside + (E)-caffeoyl-CoA => pelargonidin 3-O-β-D-caffeoylglucoside + pelargonidin 3-O-β-D-caffeoylglucoside + coenzyme A (EC 2.3.1)
   enzyme: pelargonidin 3-O-glucoside 6''-O-caffeoyltransferase, encoded by SSPON.08G0015310-1A
6. (E)-4-coumaroyl-CoA + pelargonidin-3-O-β-D-glucoside => pelargonidin 3-O-β-D-p-coumaroylglucoside + coenzyme A (EC 2.3.1.-)
   enzyme: pelargonidin 3-O-glucoside 6''-O-p-coumaroyltransferase, encoded by SSPON.08G0015310-1A

Genes (2): SSPON.05G0019500-1A, SSPON.08G0015310-1A

Pathway name: pelargonidin conjugates biosynthesis

Identifier: PWY-5139
Pathway class: Anthocyanin Biosynthesis
Part of: superpathway of anthocyanin biosynthesis (from pelargonidin 3-O-glucoside)
Linked pathways: pelargonidin-3,5-di-O-β-D-glucoside -> salvianin biosynthesis
Expected taxonomic range: Magnoliopsida
Expected taxonomic range: Magnoliopsida
References: PMID 10066805, 10845463, 12481098, 11905966, 751641, 680134

Summary (from the reference record of this pathway):
General background: Anthocyanins are produced in two distinguished sets of reactions, the first one (early-stage) leading to the first stable anthocyanidin, i.e. anthocyanidin-3-O-glucosides (anthocyanin biosynthesis) and the second one (late-stage) comprising further modification of those compounds such as glycosylation, acylation and methylation (this pathway). These late-stage reactions are concerned with fine adjustment for a variety of floral color which is diverse and less understood than the steps involved in the early-stage reactions [PMID 10066805] [PMID 10845463]. The decoration of pelargonidin (this pathway) is typical for a variety of plants such as Perilla frutescens, Verbena hybrida, Silene dioica [PMID 10066805] and Dahlia variabilis [PMID 12481098]. Many of the above mentioned plants are characterized by anthocyanins that are intermediately 5-O-glucosylated. About the pathway: All the modifications of the anthocyanidin-3-O-glucosides contribute to the stability of the anthocyanins and/or the refinement of the colors which appear in flowers and fruits. The 5-O-glucosylation of anthocyanidin-3-O-glucosides, catalyzed by the anthocyanin 5-O-glucosyltransferase (5-GT) does not significantly change the color of anthocyanins but is important for further modification of anthocyanin molecules [PMID 11905966] [PMID 10066805]. It has been discussed that these modifications increase the stability and color variation towards purple hues by inter- and intramolecular stacking of the anthocyanins with polyphenols. A significant contribution to intensification of color and color shift towards blue is accomplished by aromatic acylation with hydroxycinnamic acids of the anthocyanin molecules due to a bathochromic shift. The enzyme catalyzing this step, anthocyanin 3-O-glucoside-6"-O-acyltransferase has been characterized in Perilla frutescens [PMID 10845463]. The exact metabolic succession of aromatic acylation (C-ring 3-position, A-ring 5-position) of the anthocyanin glucosides (mono-, diglucoside) is not known and may depend on the species involved (compare salvianin biosynthesis and gentiodelphin biosynthesis). The other type of acylation that commonly contributes to furnish anthocyanins and many other secondary metabolites, i.e. aliphatic acylation, such as malonylation is thought to enhance pigment solubility in water, protect the anthocyanins from enzymatic degradation and facilitates the uptake of anthocyanins into vacuoles. The malonylation of anthocyanins, for instance catalyzed by the anthocyanidin 3-O-glucoside-6"-O-malonyltransferase [PMID 12481098] generally occurs under strict regiocontrol during the late stage of their biosynthesis. Other modifications of the anthocyanins involve further glycosylations catalyzed by anthocyanidin 3-O-glucoside-6"-O-rhamnosyltransferase and anthocyanidin 3-O-rutinoside-5-O-glucosyltransferase [PMID 751641]. Rhamnosylation appears to be a frequent step altering the structure of compounds and the nucleoside has been shown to be produced in plants, e.g. in red campion [PMID 680134].
